DUMP biosynthesis in Zhengella mangrovi

Class: Pyrimidine metabolism. Proteins placed by automatic annotation (unreviewed entries).

Sub-pathway: dUMP from dCTP (dUTP route)
Step 2 of 2: dUTP diphosphatase (EC 3.6.1.23). Genes: dut (CSC94_02200, A0A2G1QTE8)
  dUTP + H2O = dUMP + diphosphate + H(+) [RHEA:10248]
